Organism: Davidia involucrata
Source: MapMan bin assignment (PLAZA 5.0)

Genes assigned to this bin (4):
Dinv30720, Dinv29271, Dinv38817, Dinv37507

MapMan bin: Lipid metabolism > fatty acid biosynthesis > plastidial fatty acid synthase (ptFAS) system > ketoacyl-ACP synthase (ptKAS) activities > ketoacyl-ACP synthase I
Identifier: 5.1.4.2.1
Parent bin: Lipid metabolism > fatty acid biosynthesis > plastidial fatty acid synthase (ptFAS) system > ketoacyl-ACP synthase (ptKAS) activities
